Pathway: Arginine and proline metabolism - Corynebacterium suranareeae
KEGG pathway csur00330
Organism: Corynebacterium suranareeae (Prokaryotes > Bacteria > Actinomycetota > Corynebacterium)
Projected from a reference pathway through KEGG orthologs, so not all of it need apply to this organism.
Class: Metabolism > Amino acid metabolism

Proline biosynthesis, glutamate => proline (module M00015, complete in this genome):
1) L-Glutamate => L-Glutamyl 5-phosphate. ATP + L-Glutamate <=> ADP + L-Glutamyl 5-phosphate (R00239, EC 2.7.2.11). Catalysed by glutamate 5-kinase: proB (N24_2431).
2) L-Glutamyl 5-phosphate => L-Glutamate 5-semialdehyde. L-Glutamate 5-semialdehyde + Orthophosphate + NADP+ <=> L-Glutamyl 5-phosphate + NADPH + H+ (R03313, EC 1.2.1.41). Catalysed by glutamate-5-semialdehyde dehydrogenase: proA (N24_2429).
3) L-Glutamate 5-semialdehyde <=> (S)-1-Pyrroline-5-carboxylate. L-Glutamate 5-semialdehyde <=> (S)-1-Pyrroline-5-carboxylate + H2O (R03314). Non-enzymatic.
4) (S)-1-Pyrroline-5-carboxylate <=> L-Proline. L-Proline + NADP+ <=> (S)-1-Pyrroline-5-carboxylate + NADPH + H+ (R01251, EC 1.5.1.2). Catalysed by pyrroline-5-carboxylate reductase: proC (N24_0550).

Proline degradation, proline => glutamate (module M00970, complete in this genome):
1) L-Proline => (S)-1-Pyrroline-5-carboxylate. L-Proline + Quinone <=> (S)-1-Pyrroline-5-carboxylate + Hydroquinone (R01253, EC 1.5.5.2). Catalysed by RHH-type transcriptional regulator, proline utilization regulon repressor / proline dehydrogenase / delta 1-pyrroline-5-carboxylate dehydrogenase: putA (N24_0147).
2) (S)-1-Pyrroline-5-carboxylate <=> L-Glutamate 5-semialdehyde. L-Glutamate 5-semialdehyde <=> (S)-1-Pyrroline-5-carboxylate + H2O (R03314). Non-enzymatic.
3) L-Glutamate 5-semialdehyde => L-Glutamate. L-Glutamate 5-semialdehyde + NADP+ + H2O <=> L-Glutamate + NADPH + H+ (R13148, EC 1.2.1.88). Catalysed by RHH-type transcriptional regulator, proline utilization regulon repressor / proline dehydrogenase / delta 1-pyrroline-5-carboxylate dehydrogenase: putA.

Further reactions:
  S-Adenosylmethioninamine + Putrescine => Spermidine. S-Adenosylmethioninamine + Putrescine <=> 5'-Methylthioadenosine + Spermidine (R01920, EC 2.5.1.16). Catalysed by spermidine synthase: speE (N24_2785).
  N4-Acetylaminobutanal => 4-Acetamidobutanoate. N4-Acetylaminobutanal + NAD+ + H2O <=> 4-Acetamidobutanoate + NADH + H+ (R05050, EC 1.2.1.3). Catalysed by aldehyde dehydrogenase (NAD+): N24_2536, N24_0152, N24_0155, N24_0186, N24_0192, N24_0685.
  (S)-1-Pyrroline-5-carboxylate <=> L-Proline. L-Proline + NAD+ <=> (S)-1-Pyrroline-5-carboxylate + NADH + H+ (R01248, EC 1.5.1.2). Catalysed by pyrroline-5-carboxylate reductase: proC.
  L-Arginine => L-Ornithine. L-Arginine + H2O <=> L-Ornithine + Urea (R00551, EC 3.5.3.1). Catalysed by arginase: N24_2147.
  4-Aminobutyraldehyde => 4-Aminobutanoate. 4-Aminobutyraldehyde + NADP+ + H2O <=> 4-Aminobutanoate + NADPH + H+ (R01986, EC 1.2.1.3). Catalysed by aldehyde dehydrogenase (NAD+): N24_2536, N24_0152, N24_0155, N24_0186, N24_0192, N24_0685.
  4-Aminobutyraldehyde => 4-Aminobutanoate. 4-Aminobutyraldehyde + NAD+ + H2O <=> 4-Aminobutanoate + NADH + H+ (R02549, EC 1.2.1.3). Catalysed by aldehyde dehydrogenase (NAD+): N24_2536, N24_0152, N24_0155, N24_0186, N24_0192, N24_0685.
  Creatinine => N-Methylhydantoin. Creatinine + H2O <=> N-Methylhydantoin + Ammonia (R02922, EC 3.5.4.21). Catalysed by cytosine/creatinine deaminase: codA (N24_0091).
  L-Glutamate 5-semialdehyde => L-Glutamate. L-Glutamate 5-semialdehyde + NAD+ + H2O <=> L-Glutamate + NADH + H+ (R00245, EC 1.2.1.88). Catalysed by RHH-type transcriptional regulator, proline utilization regulon repressor / proline dehydrogenase / delta 1-pyrroline-5-carboxylate dehydrogenase: putA.
  (S)-1-Pyrroline-5-carboxylate => L-Glutamate. (S)-1-Pyrroline-5-carboxylate + NAD+ + 2 H2O <=> L-Glutamate + NADH + H+ (R00707, EC 1.2.1.88). Catalysed by RHH-type transcriptional regulator, proline utilization regulon repressor / proline dehydrogenase / delta 1-pyrroline-5-carboxylate dehydrogenase: putA.
  L-1-Pyrroline-3-hydroxy-5-carboxylate => Hydroxyproline. Hydroxyproline + NAD+ <=> L-1-Pyrroline-3-hydroxy-5-carboxylate + NADH + H+ (R03291, EC 1.5.1.2). Catalysed by pyrroline-5-carboxylate reductase: proC.
  L-1-Pyrroline-3-hydroxy-5-carboxylate => Hydroxyproline. Hydroxyproline + NADP+ <=> L-1-Pyrroline-3-hydroxy-5-carboxylate + NADPH + H+ (R03293, EC 1.5.1.2). Catalysed by pyrroline-5-carboxylate reductase: proC.
  L-4-Hydroxyglutamate semialdehyde => L-erythro-4-Hydroxyglutamate. L-erythro-4-Hydroxyglutamate + NADH + H+ <=> L-4-Hydroxyglutamate semialdehyde + NAD+ + H2O (R05051, EC 1.2.1.88). Catalysed by RHH-type transcriptional regulator, proline utilization regulon repressor / proline dehydrogenase / delta 1-pyrroline-5-carboxylate dehydrogenase: putA.
  L-1-Pyrroline-3-hydroxy-5-carboxylate => L-erythro-4-Hydroxyglutamate. L-1-Pyrroline-3-hydroxy-5-carboxylate + NAD+ + 2 H2O <=> L-erythro-4-Hydroxyglutamate + NADH + H+ (R04444, EC 1.2.1.88). Catalysed by RHH-type transcriptional regulator, proline utilization regulon repressor / proline dehydrogenase / delta 1-pyrroline-5-carboxylate dehydrogenase: putA.
  L-1-Pyrroline-3-hydroxy-5-carboxylate => L-erythro-4-Hydroxyglutamate. L-1-Pyrroline-3-hydroxy-5-carboxylate + NADP+ + 2 H2O <=> L-erythro-4-Hydroxyglutamate + NADPH + H+ (R04445, EC 1.2.1.88). Catalysed by RHH-type transcriptional regulator, proline utilization regulon repressor / proline dehydrogenase / delta 1-pyrroline-5-carboxylate dehydrogenase: putA.

Modules complete in this genome:
  Proline biosynthesis, glutamate => proline (M00015)
  Proline degradation, proline => glutamate (M00970)
